Organism: Chenopodium quinoa
Source: MapMan bin assignment (MapMan store resource 546)

Component DRE2 (4):
aur62005202-ra, aur62000767-ra, aur62015205-ra, aur62017668-ra

Component TAH18 (2):
aur62008979-ra, aur62014524-ra

MapMan bin: Coenzyme metabolism > iron-sulfur cluster assembly machinery > cytosolic CIA system > assembly phase > electron donor complex
Identifier: 7.11.3.1.1
Parent bin: Coenzyme metabolism > iron-sulfur cluster assembly machinery > cytosolic CIA system > assembly phase
Child terms with annotated genes: Coenzyme metabolism > iron-sulfur cluster assembly machinery > cytosolic CIA system > assembly phase > electron donor complex > component DRE2 (4); Coenzyme metabolism > iron-sulfur cluster assembly machinery > cytosolic CIA system > assembly phase > electron donor complex > component TAH18 (2)
